EMBL GEMs Pararhizobium antarcticum 59: Pyruvate metabolism
Organism: Pararhizobium antarcticum 59
8 reactions and 11 genes.
The model file names no subsystems; reactions are grouped by the subsystem or pathway that their identifiers have in BiGG, VMH, KEGG or MetaCyc, so a group may be only a fragment of its pathway.

1. Acetate kinase, EC 2.7.2.15
   Acetate + ATP ⇌ Acetyl phosphate + ADP  (cytosol)
   Genes: WP_071832835.1

2. Phosphotransacetylase, EC 2.3.1.8
   Acetyl-CoA + Phosphate ⇌ Acetyl phosphate + Coenzyme A  (cytosol)
   Genes: WP_071832834.1

3. Acetyl-CoA synthetase, EC 6.2.1.1
   Acetate + ATP + Coenzyme A → Acetyl-CoA + AMP + Diphosphate  (cytosol)
   Genes: WP_071832282.1 or WP_071835249.1

4. D-Lactaldehyde NAD+ oxidoreductase (glutathione-formylating)
   Reduced glutathione + D-Lactaldehyde + Nicotinamide adenine dinucleotide ⇌ H+ + (R)-S-Lactoylglutathione + Nicotinamide adenine dinucleotide - reduced  (cytosol)
   Genes: WP_071832798.1

5. Oxaloacetate decarboxylase, EC 4.1.1.3
   H+ + Oxaloacetate → CO2 + Pyruvate  (cytosol)
   Genes: WP_071830836.1

6. Pyruvate decarboxylase, EC 4.1.1.1
   H+ + Pyruvate → Acetaldehyde + CO2  (cytosol)
   Genes: WP_071834694.1

7. Alcohol dehydrogenase  reverse rxn  acetaldehyde   ethanol, EC 1.1.1.71
   Acetaldehyde + H+ + Nicotinamide adenine dinucleotide - reduced → Ethanol + Nicotinamide adenine dinucleotide  (cytosol)
   Genes: WP_071831437.1 or WP_071832153.1 or WP_071833690.1

8. Alcohol dehydrogenase (ethanol), EC 1.1.1.71
   Ethanol + Nicotinamide adenine dinucleotide ⇌ Acetaldehyde + H+ + Nicotinamide adenine dinucleotide - reduced  (cytosol)
   Genes: WP_071831129.1 or WP_071831437.1 or WP_071832153.1 or WP_071832798.1 or WP_071833690.1

Genes: WP_071832835.1, WP_071832282.1, WP_071835249.1, WP_071831437.1, WP_071832153.1, WP_071833690.1, WP_071831129.1, WP_071832798.1, WP_071830836.1, WP_071832834.1, WP_071834694.1